Organism: Solanum tuberosum
Source: MapMan bin assignment (PLAZA 5.0)

Genes assigned to this bin (4):
PGSC0003DMG400010469, PGSC0003DMG400001759, PGSC0003DMG400025398, PGSC0003DMG400017593

MapMan bin: Protein biosynthesis > ribosome biogenesis > small ribosomal subunit (SSU) > SSU proteome > component RPS23
Identifier: 17.1.3.1.24
Parent bin: Protein biosynthesis > ribosome biogenesis > small ribosomal subunit (SSU) > SSU proteome
